MapMan bin: Protein biosynthesis > aminoacyl-tRNA synthetase activities > glutamate-tRNA ligase
Species: Chondrus crispus
Database: MapMan bin assignment (Mercator4 X4, Ensembl Plants 39)
Identifier: 17.2.7
Parent bin: Protein biosynthesis > aminoacyl-tRNA synthetase activities

Genes assigned to this bin (2):
- CHC_T00008453001 (Glutamyl-tRNA Synthetase, chloroplast)
- CHC_T00002361001 (hypothetical protein)
